MapMan bin: Protein homeostasis > ubiquitin-proteasome system > ubiquitin-fold protein conjugation > ubiquitin conjugation (ubiquitylation) > ubiquitin-ligase E3 activities > RING-domain E3 ligase activities > RING-HC-class E3 ligase
Species: Oryza alta
Database: MapMan bin assignment (PLAZA 5.0)
Identifier: 19.2.2.1.4.3.2
Parent bin: Protein homeostasis > ubiquitin-proteasome system > ubiquitin-fold protein conjugation > ubiquitin conjugation (ubiquitylation) > ubiquitin-ligase E3 activities > RING-domain E3 ligase activities

Genes assigned to this bin (66):
- GWHGAZTO016047
- GWHGAZTO006508
- GWHGAZTO061124
- GWHGAZTO006531
- GWHGAZTO099171
- GWHGAZTO058115
- GWHGAZTO043571
- GWHGAZTO093662
- GWHGAZTO021200
- GWHGAZTO081473
- GWHGAZTO008762
- GWHGAZTO043011
- GWHGAZTO093473
- GWHGAZTO084237
- GWHGAZTO080442
- GWHGAZTO067845
- GWHGAZTO075925
- GWHGAZTO049122
- GWHGAZTO005781
- GWHGAZTO019719
- GWHGAZTO007051
- GWHGAZTO052776
- GWHGAZTO001126
- GWHGAZTO005233
- GWHGAZTO030787
- GWHGAZTO039601
- GWHGAZTO092845
- GWHGAZTO045368
- GWHGAZTO032145
- GWHGAZTO058833
- GWHGAZTO062127
- GWHGAZTO046113
- GWHGAZTO072808
- GWHGAZTO085635
- GWHGAZTO022400
- GWHGAZTO013932
- GWHGAZTO088326
- GWHGAZTO090659
- GWHGAZTO009248
- GWHGAZTO030610
- GWHGAZTO024734
- GWHGAZTO095760
- GWHGAZTO061565
- GWHGAZTO035318
- GWHGAZTO094105
- GWHGAZTO059379
- GWHGAZTO007183
- GWHGAZTO046619
- GWHGAZTO092926
- GWHGAZTO036729
- GWHGAZTO047439
- GWHGAZTO025985
- GWHGAZTO045446
- GWHGAZTO080261
- GWHGAZTO023331
- GWHGAZTO009875
- GWHGAZTO043572
- GWHGAZTO091119
- GWHGAZTO092847
- GWHGAZTO071386
- GWHGAZTO057582
- GWHGAZTO074839
- GWHGAZTO058854
- GWHGAZTO022743
- GWHGAZTO046826
- GWHGAZTO066653
